Organism: Mus musculus (translated from human by orthology)

Regulation collected from pathway and interaction resources:
1. Prkg1 (cGMP-dependent protein kinase 1) acts on [this gene product] [HPRD, HPRD-phos, PhosphoPoint, PhosphoSite, SIGNOR, iPTMnet, phosphoELM; PMID 10681529]
2. Signalling regulators without a cited paper, each activates [this gene product]: Prkaca [PhosphoNetworks, Wang]
3. Phosphorylation at Ser104 by Prkg1 [HPRD, KEA, SIGNOR, phosphoELM; PMID 10681529]
4. Binding partners, no direction known: Atn1 [HPRD, SPIKE; PMID 16713569]; Srf [HPRD, SPIKE; PMID 12530967, 16713569]

Target: Crip2
Identifier: Q9DCT8
Protein name: Cysteine-rich protein 2